AGORA2 Lactobacillus animalis NP51: genome-scale metabolic model of Lactobacillus animalis NP51 (version 2.01)
AGORA2 reconstructs the metabolism of human-associated microbes: drafts from KBase/ModelSEED refined with the DEMETER pipeline (Heinken et al. 2023, PMID 36658342).

The model has 917 reactions, 850 metabolites and 492 genes. Metabolites by compartment: cytoplasm 730, extracellular 120.
Reactions are grouped by the subsystem they have in other AGORA2 strains.

Subsystems (reactions, genes):
- Exchange/demand reaction: 132, 110
- Transport, extracellular: 126, 82
- Glycerophospholipid metabolism: 111, 14
- Fatty acid synthesis: 90, 7
- Cell wall biosynthesis: 57, 22
- Nucleotide interconversion: 51, 28
- Glycolysis/gluconeogenesis: 27, 30
- Pyrimidine synthesis: 23, 14
- Peptide metabolism: 18, 2
- Starch and sucrose metabolism: 17, 9
- Pentose phosphate pathway: 17, 16
- Pyruvate metabolism: 14, 22
- Methionine and cysteine metabolism: 13, 11
- Ubiquinone and other terpenoid-quinone biosynthesis: 12, 0
- Purine synthesis: 11, 13
- Aminosugar metabolism: 11, 12
- Folate metabolism: 11, 7
- Terpenoid backbone biosynthesis: 11, 2
- Purine catabolism: 9, 10
- NAD metabolism: 9, 6
- Valine, leucine, and isoleucine metabolism: 8, 4
- Alanine and aspartate metabolism: 8, 9
- Glycine, serine, alanine, and threonine metabolism: 8, 7
- Vitamin B6 metabolism: 7, 5
- Arginine and proline metabolism: 7, 7
- CoA synthesis: 7, 5
- Respiration: 7, 11
- Citric acid cycle: 7, 3
- Galactose metabolism: 7, 7
- Vitamin B12 metabolism: 6, 0
- Fructose and mannose metabolism: 6, 6
- Squalene and cholesterol synthesis: 5, 5
- Plant polysaccharide degradation: 5, 4
- Nucleotide salvage pathway: 4, 4
- Lysine metabolism: 4, 3
- Pyrimidine catabolism: 4, 3
- Cholesterol metabolism: 4, 3
- Vitamin B2 metabolism: 4, 4
- Glutamate metabolism: 3, 3
- Inositol phosphate metabolism: 3, 1
- Propanoate metabolism: 3, 6
- Benzoate degradation: 2, 2
- Butanoate metabolism: 2, 2
- Fatty acid oxidation: 2, 4
- Glutathione metabolism: 2, 2
- Nucleotide sugar metabolism: 2, 2
- Urea cycle: 2, 1
- Lipopolysaccharide biosynthesis: 2, 2
- Thiamine metabolism: 2, 3
- Aminobenzoate degradation: 1, 1
- Pentose and glucuronate interconversions: 1, 1
- Biotin metabolism: 1, 3
- tRNA Charging: 1, 1
- Miscellaneous: 1, 0
- Glyoxylate and dicarboxylate metabolism: 1, 1
- Oxidative phosphorylation: 1, 1
- Lipoate metabolism: 1, 1
- ROS detoxification: 1, 3
- Others: 1, 1
- Sulfur metabolism: 1, 3
- Tyrosine metabolism: 1, 3
- Unassigned: 1, 1
- Reactions with no subsystem: 1, 0